Protein homeostasis > ubiquitin-proteasome system > membrane-associated protein degradation > ER-associated protein degradation (ERAD) > HRD1 E3 ubiquitin ligase complex > associated plant-specific component PAWH
Beta vulgaris subsp. vulgaris, MapMan bin assignment (MapMan store resource 534)

Identifier: 19.2.4.2.1.6
Parent bin: Protein homeostasis > ubiquitin-proteasome system > membrane-associated protein degradation > ER-associated protein degradation (ERAD) > HRD1 E3 ubiquitin ligase complex

Genes assigned to this bin (1):
- bv_006280_zpfp
